DNA damage response > base excision repair (BER) > methyladenine-DNA glycosylase (MAG)
Oryza sativa ssp. japonica, MapMan bin assignment (PLAZA 5.0)

Identifier: 14.5.3
Parent bin: DNA damage response > base excision repair (BER)

Genes assigned to this bin (1):
- LOC4330890 (DNA-3-methyladenine glycosylase)
